Oxidative phosphorylation in Psychromicrobium lacuslunae

Class: Energy metabolism. Proteins placed by automatic annotation (unreviewed entries).

Member: cytochrome-c oxidase (EC 7.1.1.9). Genes: UM93_04990 (A0A0D4C3A6)
  4 Fe(II)-[cytochrome c] + O2 + 8 H(+)(in) = 4 Fe(III)-[cytochrome c] + 2 H2O + 4 H(+)(out) [RHEA:11436]
